Pathway: Lipoic acid metabolism - Moorena producens
KEGG pathway mpro00785
Organism: Moorena producens (Prokaryotes > Bacteria > Cyanobacteriota > Moorena)
Derived from the reference map by orthology, which does not show that the pathway is active here.
Class: Metabolism > Metabolism of cofactors and vitamins

[Pyruvate oxidation, pyruvate => acetyl-CoA (module M00307, complete in this genome)]
1. Pyruvate + Thiamin diphosphate => 2-(alpha-Hydroxyethyl)thiamine diphosphate. Pyruvate + Thiamin diphosphate <=> 2-(alpha-Hydroxyethyl)thiamine diphosphate + CO2 (R00014, EC 1.2.4.1). Catalysed by pyruvate dehydrogenase E1 component subunit alpha: BJP34_18525; pyruvate dehydrogenase E1 component subunit beta: BJP34_22515.
2. 2-(alpha-Hydroxyethyl)thiamine diphosphate + Enzyme N6-(lipoyl)lysine <=> [Dihydrolipoyllysine-residue acetyltransferase] S-acetyldihydrolipoyllysine + Thiamin diphosphate (R03270, EC 1.2.4.1). Catalysed by pyruvate dehydrogenase E1 component subunit alpha: BJP34_18525; pyruvate dehydrogenase E1 component subunit beta: BJP34_22515.
3. [Dihydrolipoyllysine-residue acetyltransferase] S-acetyldihydrolipoyllysine => Acetyl-CoA + Enzyme N6-(dihydrolipoyl)lysine. Acetyl-CoA + Enzyme N6-(dihydrolipoyl)lysine <=> CoA + [Dihydrolipoyllysine-residue acetyltransferase] S-acetyldihydrolipoyllysine (R02569, EC 2.3.1.12). Catalysed by pyruvate dehydrogenase E2 component (dihydrolipoyllysine-residue acetyltransferase): BJP34_05370.
- Alternative to steps 1-3: Pyruvate => Acetyl-CoA. Pyruvate + CoA + NAD+ <=> Acetyl-CoA + CO2 + NADH + H+ (R00209, EC 1.2.1.104). Catalysed by pyruvate dehydrogenase E1 component subunit alpha: BJP34_18525; pyruvate dehydrogenase E1 component subunit beta: BJP34_22515; dihydrolipoyl dehydrogenase: BJP34_20940; pyruvate dehydrogenase E2 component (dihydrolipoyllysine-residue acetyltransferase): BJP34_05370.
4. Enzyme N6-(dihydrolipoyl)lysine <=> Enzyme N6-(lipoyl)lysine. Enzyme N6-(dihydrolipoyl)lysine + NAD+ <=> Enzyme N6-(lipoyl)lysine + NADH + H+ (R07618, EC 1.8.1.4). Catalysed by dihydrolipoyl dehydrogenase: BJP34_20940.

[Lipoic acid biosynthesis, plants and bacteria, octanoyl-ACP => dihydrolipoyl-E2/H (module M00881, complete in this genome)]
1. Octanoyl-[acp] => [Lipoyl-carrier protein E2]-N6-octanoyl-L-lysine. Octanoyl-[acp] + Lipoyl-carrier protein E2 <=> [Lipoyl-carrier protein E2]-N6-octanoyl-L-lysine + Acyl-carrier protein (R12427, EC 2.3.1.181). Catalysed by lipoyl(octanoyl) transferase: BJP34_21590.
2. [Lipoyl-carrier protein E2]-N6-octanoyl-L-lysine => Enzyme N6-(dihydrolipoyl)lysine. [Lipoyl-carrier protein E2]-N6-octanoyl-L-lysine + [Fe-S] cluster scaffold protein carrying a [4Fe-4S]2+ cluster + 2 S-Adenosyl-L-methionine + 2 Reduced [2Fe-2S] ferredoxin + 8 H+ <=> Enzyme N6-(dihydrolipoyl)lysine + [Fe-S] cluster scaffold protein + 2 Hydrogen sulfide + 4 Fe2+ + 2 L-Methionine + 2 5'-Deoxyadenosine + 2 Oxidized [2Fe-2S] ferredoxin (R12423, EC 2.8.1.8). Catalysed by lipoyl synthase: BJP34_05895, BJP34_21350.
3. From the substrate of step 1: Octanoyl-[acp] => [Glycine cleavage system H]-N6-octanoyl-L-lysine. Octanoyl-[acp] + Glycine cleavage system H <=> [Glycine cleavage system H]-N6-octanoyl-L-lysine + Acyl-carrier protein (R12428, EC 2.3.1.181). Catalysed by lipoyl(octanoyl) transferase: BJP34_21590.
4. [Glycine cleavage system H]-N6-octanoyl-L-lysine => Dihydrolipoylprotein. [Glycine cleavage system H]-N6-octanoyl-L-lysine + [Fe-S] cluster scaffold protein carrying a [4Fe-4S]2+ cluster + 2 S-Adenosyl-L-methionine + 2 Reduced [2Fe-2S] ferredoxin + 8 H+ <=> Dihydrolipoylprotein + [Fe-S] cluster scaffold protein + 2 Hydrogen sulfide + 4 Fe2+ + 2 L-Methionine + 2 5'-Deoxyadenosine + 2 Oxidized [2Fe-2S] ferredoxin (R12424, EC 2.8.1.8). Catalysed by lipoyl synthase: BJP34_05895, BJP34_21350.

[Glycine cleavage system (module M00621, complete in this genome)]
1. Glycine + Lipoylprotein <=> [Protein]-S8-aminomethyldihydrolipoyllysine + CO2 (R03425, EC 1.4.4.2). Catalysed by glycine cleavage system P protein (glycine dehydrogenase): BJP34_32425.
2. [Protein]-S8-aminomethyldihydrolipoyllysine + Tetrahydrofolate <=> Dihydrolipoylprotein + 5,10-Methylenetetrahydrofolate + Ammonia (R04125, EC 2.1.2.10). Catalysed by glycine cleavage system T protein (aminomethyltransferase): BJP34_09330.
3. Dihydrolipoylprotein <=> Lipoylprotein. Dihydrolipoylprotein + NAD+ <=> Lipoylprotein + NADH + H+ (R03815, EC 1.8.1.4). Catalysed by dihydrolipoyl dehydrogenase: BJP34_20940.
4. From the substrate of step 2: Glycine + Tetrahydrofolate => Ammonia + 5,10-Methylenetetrahydrofolate. Glycine + Tetrahydrofolate + NAD+ <=> 5,10-Methylenetetrahydrofolate + Ammonia + CO2 + NADH + H+ (R01221, EC 1.4.1.27). Catalysed by glycine cleavage system P protein (glycine dehydrogenase): BJP34_32425; dihydrolipoyl dehydrogenase: BJP34_20940; glycine cleavage system T protein (aminomethyltransferase): BJP34_09330; glycine cleavage system H protein: BJP34_32435.

[Further reactions]
- (R)-Lipoate => Lipoyl-AMP. ATP + (R)-Lipoate <=> Diphosphate + Lipoyl-AMP (R07770, EC 6.3.1.20). Catalysed by lipoate---protein ligase: BJP34_33890.
- Octanoic acid => [Lipoyl-carrier protein E2]-N6-octanoyl-L-lysine. ATP + Octanoic acid + Lipoyl-carrier protein E2 <=> [Lipoyl-carrier protein E2]-N6-octanoyl-L-lysine + AMP + Diphosphate (R12429, EC 6.3.1.20). Catalysed by lipoate---protein ligase: BJP34_33890.
- (R)-Lipoate => Lipoylprotein. ATP + (R)-Lipoate + Glycine cleavage system H <=> Lipoylprotein + AMP + Diphosphate (R12433, EC 6.3.1.20). Catalysed by lipoate---protein ligase: BJP34_33890.
- Dihydrolipoate => Dihydrolipoyl-AMP. ATP + Dihydrolipoate <=> Dihydrolipoyl-AMP + Diphosphate (R12434). Catalysed by lipoate---protein ligase: BJP34_33890.
- (R)-Lipoate => Enzyme N6-(lipoyl)lysine. ATP + (R)-Lipoate + Lipoyl-carrier protein E2 <=> Enzyme N6-(lipoyl)lysine + AMP + Diphosphate (R12449, EC 6.3.1.20). Catalysed by lipoate---protein ligase: BJP34_33890.

[Modules complete in this genome]
- Glycine cleavage system (M00621)
- Pyruvate oxidation, pyruvate => acetyl-CoA (M00307)
- Lipoic acid biosynthesis, plants and bacteria, octanoyl-ACP => dihydrolipoyl-E2/H (M00881)
